UDP-alpha-D-glucuronate biosynthesis in Pedobacter changchengzhani

Class: Nucleotide-sugar biosynthesis. Proteins placed by automatic annotation (unreviewed entries).

Sub-pathway: UDP-alpha-D-glucuronate from UDP-alpha-D-glucose
Step 1 of 1: UDP-glucose 6-dehydrogenase (EC 1.1.1.22). Genes: EZJ43_02255 (A0A4V6PJA5)
  UDP-alpha-D-glucose + 2 NAD(+) + H2O = UDP-alpha-D-glucuronate + 2 NADH + 3 H(+) [RHEA:23596]
